Kalax.0146s0062 targets
Kalanchoe marnieriana, PlantRegMap

Method: promoter scan with the factor's binding motif, no further support

Genes with the motif in their promoter (241):
Kalax.0001s0213, Kalax.0002s0312, Kalax.0003s0202, Kalax.0003s0203, Kalax.0004s0050, Kalax.0004s0121, Kalax.0004s0175, Kalax.0004s0176, Kalax.0005s0071, Kalax.0005s0108, Kalax.0005s0145, Kalax.0005s0283, Kalax.0009s0095, Kalax.0009s0115, Kalax.0009s0184, Kalax.0010s0282, Kalax.0013s0009, Kalax.0014s0003, Kalax.0014s0031, Kalax.0014s0050, Kalax.0014s0152, Kalax.0014s0170, Kalax.0018s0045, Kalax.0018s0107, Kalax.0018s0144,
Kalax.0019s0024, Kalax.0021s0035, Kalax.0023s0041, Kalax.0024s0037, Kalax.0025s0070, Kalax.0030s0095, Kalax.0033s0090, Kalax.0034s0054, Kalax.0035s0097, Kalax.0038s0056, Kalax.0039s0061, Kalax.0039s0081, Kalax.0040s0005, Kalax.0041s0093, Kalax.0046s0068, Kalax.0047s0056, Kalax.0049s0144, Kalax.0050s0114, Kalax.0050s0115, Kalax.0051s0041, Kalax.0055s0052, Kalax.0055s0053, Kalax.0059s0014, Kalax.0060s0003, Kalax.0060s0140,
Kalax.0060s0141, Kalax.0061s0104, Kalax.0061s0105, Kalax.0061s0106, Kalax.0064s0017, Kalax.0065s0030, Kalax.0066s0062, Kalax.0067s0121, Kalax.0068s0034, Kalax.0068s0094, Kalax.0072s0068, Kalax.0076s0002, Kalax.0080s0042, Kalax.0081s0105, Kalax.0085s0024, Kalax.0087s0023, Kalax.0089s0102, Kalax.0091s0014, Kalax.0093s0052, Kalax.0101s0005, Kalax.0108s0020, Kalax.0108s0052, Kalax.0109s0100, Kalax.0110s0024, Kalax.0112s0081,
Kalax.0115s0045, Kalax.0119s0018, Kalax.0134s0043, Kalax.0139s0029, Kalax.0140s0003, Kalax.0140s0026, Kalax.0140s0027, Kalax.0141s0063, Kalax.0144s0050, Kalax.0149s0033, Kalax.0156s0025, Kalax.0157s0036, Kalax.0159s0060, Kalax.0163s0042, Kalax.0164s0013, Kalax.0164s0063, Kalax.0164s0093, Kalax.0167s0025, Kalax.0173s0049, Kalax.0180s0048, Kalax.0181s0027, Kalax.0185s0014, Kalax.0187s0045, Kalax.0193s0022, Kalax.0196s0050,
Kalax.0198s0048, Kalax.0198s0049, Kalax.0202s0013, Kalax.0204s0008, Kalax.0211s0058, Kalax.0218s0013, Kalax.0220s0007, Kalax.0221s0012, Kalax.0222s0003, Kalax.0225s0040, Kalax.0229s0020, Kalax.0229s0021, Kalax.0234s0027, Kalax.0236s0049, Kalax.0241s0016, Kalax.0242s0012, Kalax.0242s0026, Kalax.0243s0001, Kalax.0245s0044, Kalax.0251s0022, Kalax.0262s0016, Kalax.0264s0020, Kalax.0264s0026, Kalax.0265s0016, Kalax.0283s0037,
Kalax.0289s0041, Kalax.0291s0003, Kalax.0294s0030, Kalax.0300s0017, Kalax.0302s0031, Kalax.0303s0043, Kalax.0307s0019, Kalax.0314s0027, Kalax.0322s0015, Kalax.0326s0011, Kalax.0327s0004, Kalax.0327s0045, Kalax.0329s0033, Kalax.0332s0033, Kalax.0341s0044, Kalax.0345s0007, Kalax.0345s0018, Kalax.0346s0015, Kalax.0356s0037, Kalax.0380s0039, Kalax.0383s0027, Kalax.0385s0029, Kalax.0396s0007, Kalax.0408s0040, Kalax.0412s0017,
Kalax.0419s0026, Kalax.0421s0043, Kalax.0421s0044, Kalax.0423s0030, Kalax.0426s0011, Kalax.0433s0001, Kalax.0434s0020, Kalax.0444s0033, Kalax.0447s0019, Kalax.0456s0029, Kalax.0465s0026, Kalax.0465s0027, Kalax.0471s0003, Kalax.0476s0012, Kalax.0476s0032, Kalax.0485s0021, Kalax.0491s0030, Kalax.0495s0014, Kalax.0496s0032, Kalax.0497s0037, Kalax.0503s0009, Kalax.0508s0003, Kalax.0508s0004, Kalax.0508s0014, Kalax.0509s0022,
Kalax.0520s0005, Kalax.0521s0019, Kalax.0549s0013, Kalax.0549s0035, Kalax.0555s0003, Kalax.0559s0008, Kalax.0581s0007, Kalax.0582s0014, Kalax.0587s0005, Kalax.0588s0023, Kalax.0590s0011, Kalax.0601s0013, Kalax.0608s0001, Kalax.0614s0025, Kalax.0626s0022, Kalax.0648s0012, Kalax.0649s0009, Kalax.0649s0010, Kalax.0652s0015, Kalax.0709s0011, Kalax.0712s0013, Kalax.0727s0013, Kalax.0731s0009, Kalax.0750s0007, Kalax.0750s0010,
Kalax.0760s0015, Kalax.0760s0016, Kalax.0773s0022, Kalax.0785s0016, Kalax.0789s0003, Kalax.0795s0003, Kalax.0825s0001, Kalax.0835s0022, Kalax.0853s0001, Kalax.0855s0014, Kalax.0858s0012, Kalax.0893s0012, Kalax.0910s0012, Kalax.0913s0007, Kalax.0936s0008, Kalax.0983s0006, Kalax.1001s0006, Kalax.1002s0001, Kalax.1012s0009, Kalax.1025s0012, Kalax.1026s0004, Kalax.1051s0004, Kalax.1135s0005, Kalax.1153s0016, Kalax.1184s0008,
Kalax.1199s0004, Kalax.1211s0009, Kalax.1261s0004, Kalax.1294s0005, Kalax.1294s0006, Kalax.1294s0008, Kalax.1337s0001, Kalax.1430s0005, Kalax.1451s0004, Kalax.1497s0004, Kalax.1524s0005, Kalax.1619s0002, Kalax.1620s0004, Kalax.1629s0001, Kalax.1912s0001, Kalax.1924s0002
